L-threonine degradation via oxydo-reductase pathway in Leucothrix pacifica

Class: Amino-acid degradation. Proteins placed by automatic annotation (unreviewed entries).

Sub-pathway: glycine from L-threonine
Step 1 of 2: L-threonine 3-dehydrogenase (EC 1.1.1.103). Genes: tdh (DKW60_18950, A0A317C2G9)
  L-threonine + NAD(+) = (2S)-2-amino-3-oxobutanoate + NADH + H(+) [RHEA:13161]
Step 2 of 2: glycine C-acetyltransferase (EC 2.3.1.29). Genes: kbl (DKW60_18945, A0A317C2H5)
  glycine + acetyl-CoA = (2S)-2-amino-3-oxobutanoate + CoA [RHEA:20736]
